A KEGG organism pathway
Organism: Nocardia cyriacigeorgica (Prokaryotes > Bacteria > Actinomycetota > Nocardia)
Derived from the reference map by orthology, which does not show that the pathway is active here.

## Reactions
UDP-glucose <=> UDP-glucuronate. UDP-glucose + H2O + 2 NAD+ <=> UDP-glucuronate + 2 NADH + 2 H+ (R00286, EC 1.1.1.22). Catalysed by UDPglucose 6-dehydrogenase: ugd (NOCYR_5276).
D-Glucose 1-phosphate => UDP-glucose. UTP + D-Glucose 1-phosphate <=> Diphosphate + UDP-glucose (R00289, EC 2.7.7.9). Catalysed by UTP--glucose-1-phosphate uridylyltransferase: NOCYR_1886, NOCYR_4729.
D-Ribulose 5-phosphate <=> D-Xylulose 5-phosphate (R01529, EC 5.1.3.1). Catalysed by ribulose-phosphate 3-epimerase: rpe (NOCYR_3489).

Name of this pathway: Pentose and glucuronate interconversions - Nocardia cyriacigeorgica
KEGG pathway ncy00040
Class: Metabolism > Carbohydrate metabolism
